Organism: Mus musculus (translated from human by orthology)

Regulation collected from pathway and interaction resources:
1. Ar (Androgen receptor) regulates transcription of [this gene product] [HTRIdb; PMID 20610535]
2. E2f4 (Transcription factor E2F4) regulates transcription of [this gene product] [HTRIdb; PMID 17531812]

Target: Arhgef10
Identifier: Q8C033
Protein name: Rho guanine nucleotide exchange factor 10